One subsystem of 236753.3 (emmamglass/ProbioticsAndWomensHealth), a genome-scale metabolic model of Fastidiosipila sanguinis: 3 reactions and 1 gene.
The model file names no subsystems; reactions are grouped by the subsystem or pathway that their identifiers have in BiGG, VMH, KEGG or MetaCyc, so a group may be only a fragment of its pathway.
Gene identifiers with a prefix, such as fsa:C5Q98_04800, appear to be sequence matches in KEGG and can belong to other species.

- 2,5-Diaminohexanoate + H2O + NAD <=> 2-Amino-5-oxohexanoate + NADH + NH3 + H+ in the cytosol. 2,5-Diaminohexanoate:NAD+ oxidoreductase (deaminating) (EC 1.4.1.12), encoded by fsa:C5Q98_04800.
- H2O + NADP + 2,5-Diaminohexanoate <=> NADPH + NH3 + H+ + 2-Amino-5-oxohexanoate in the cytosol. 2,5-Diaminohexanoate:NADP+ oxidoreductase (deaminating) (EC 1.4.1.12), encoded by fsa:C5Q98_04800.
- H2O + NADP + 2-Aminoadipate 6-semialdehyde <=> NADPH + 2 H+ + L-2-Aminoadipate in the cytosol. L-2-Aminoadipate-6-semialdehyde:NADP+ 6-oxidoreductase (EC 1.2.1.31), no gene assigned.

Subsystem: Lysine degradation